EMBL GEMs Solimonas soli DSM 21787: Anaplerotic Reactions
Organism: Solimonas soli DSM 21787
7 reactions and 8 genes.
The model file names no subsystems; reactions are grouped by the subsystem or pathway that their identifiers have in BiGG, VMH, KEGG or MetaCyc, so a group may be only a fragment of its pathway.

1. Isocitrate lyase, EC 4.1.3.1
   Isocitrate → Glyoxylate + Succinate  (cytosol)
   Genes: WP_028079571.1

2. Malic enzyme (NAD), EC 1.1.1.39
   L-Malate + Nicotinamide adenine dinucleotide → CO2 + Nicotinamide adenine dinucleotide - reduced + Pyruvate  (cytosol)
   Genes: WP_028081008.1

3. Malic enzyme (NADP), EC 1.1.1.40
   L-Malate + Nicotinamide adenine dinucleotide phosphate → CO2 + Nicotinamide adenine dinucleotide phosphate - reduced + Pyruvate  (cytosol)
   Genes: WP_028080808.1

4. Inorganic diphosphatase, EC 3.6.1.1
   H2O + Diphosphate → H+ + 2 Phosphate  (cytosol)
   Genes: WP_028079395.1 or WP_028080005.1 or WP_051362193.1

5. Inorganic triphosphatase, EC 3.6.1.25
   H2O + Inorganic triphosphate → H+ + Phosphate + Diphosphate  (cytosol)
   Genes: WP_028079395.1 or WP_051362193.1

6. Phosphoenolpyruvate carboxylase, EC 4.1.1.31
   CO2 + H2O + Phosphoenolpyruvate → H+ + Oxaloacetate + Phosphate  (cytosol)
   Genes: WP_028081727.1

7. Phosphoenolpyruvate carboxykinase, EC 4.1.1.49
   ATP + Oxaloacetate → ADP + CO2 + Phosphoenolpyruvate  (cytosol)
   Genes: WP_028080546.1